Clusters of the STRING functional association network
Organism: Escherichia coli O157:H7 str. EDL933
Each line gives the genes, then the name.

Z1151, Z1153, Z1155, Z1156, Z2121, Z4331 -> Uncharacterized
Z2146, Z2147, Z2148, nleG2-3, nleG6-2, nleG5-2, nleG5-1, nleG2-2, nleG8-2, Z4318, Z4321, Z4322, Z4323, Z4332, Z4333 -> Mixed, incl. Protein ubiquitination, and Outer membrane protein beta-barrel domain
Z4318, Z4321, Z4322, Z4323, Z4332, Z4333 -> Mostly uncharacterized, incl. Outer membrane protein beta-barrel domain
Z2146, Z2147, Z2148, nleG2-3, nleG5-1, nleG2-2, nleG8-2 -> Protein ubiquitination, and Putative prophage tail fibre C-terminus
mokP, Z6064, Z6065, renP, Z6067, Z6069, Z6070, Z6071, Z6072, Z6073, Z6074 -> Mostly uncharacterized, incl. Bacterial protein of unknown function (DUF977), and Protein of unknown function (DUF551)
Z6069, Z6070, Z6071, Z6072, Z6073, Z6074 -> Mixed, incl. Putative bacterial toxin ydaT, and ATPases associated with a variety of cellular activities
Z1181, Z1182, Z1183, Z1329, Z1330, ydfA, Z1857, exoO, Z2038, Z2039, Z2040, Z2041, Z2042, Z2043, Z2045, Z2046, Z2047, Z2048, Z2049, Z2051, Z2558, Z2560, Z2561, Z2562, Z2563, intP_1, Z3069, Z3127, Z3128, intU, mtfA, Z6075, Z6076, Z6078, Z6079, exoP, xisP -> Mostly uncharacterized, incl. DicB protein, and Exonuclease
Z1329, Z1330, ydfA, exoO, Z2038, Z2039, Z2040, Z2041, Z2042, Z2043, Z2045, Z2046, Z2047, Z2048, Z2049, Z2051, Z3127, Z6075, Z6076 -> Mostly uncharacterized, incl. Protein of unknown function (DUF1391), and DNA-binding transcriptional regulator Cro
exoO, Z2038, Z2039, Z2040, Z2041, Z2042, Z2043, Z2045, Z2046, Z2047, Z2048, Z2049, Z2051 -> Mostly uncharacterized, incl. DNA-binding transcriptional regulator Cro, and DNA replication initiation
Z2045, Z2046, Z2047, Z2048, Z2049 -> Mixed, incl. DNA-binding transcriptional regulator Cro, and DNA replication initiation
